Organism: Allomicrovenator marinus. Proteins placed by automatic annotation (unreviewed entries).

Sub-pathway: FAD from FMN
Step 1 of 1: FAD synthase (EC 2.7.7.2); riboflavin kinase (EC 2.7.1.26). Genes: FRD01_06975 (A0A5B8XPB3)
  FMN + ATP + H(+) = FAD + diphosphate [RHEA:17237]
  riboflavin + ATP = FMN + ADP + H(+) [RHEA:14357]

Pathway: FAD biosynthesis (cofactor biosynthesis) in Allomicrovenator marinus.
